One subsystem of 2666100.4 (emmamglass/Bacterial_Pathogens_GENRE_Database), a genome-scale metabolic model of Neisseria brasiliensis: 13 reactions and 13 genes.
The model file names no subsystems; reactions are grouped by the subsystem or pathway that their identifiers have in BiGG, VMH, KEGG or MetaCyc, so a group may be only a fragment of its pathway.
The model names genes by KEGG entries, such as nbl:GJV52_03985. These are probably homologs, not this organism's own genes.

1. ATP:pantothenate 4'-phosphotransferase, EC 2.7.1.33
   PAN + ATP ⇌ 4-phosphopantothenate + ADP + H+  (cytosol)
   Genes: nbl:GJV52_03985

2. (R)-4'-Phosphopantothenate:L-Cysteine Ligase, EC 6.3.2.5
   4-phosphopantothenate + CTP + L-Cysteine → PPi + CMP + 2 H+ + (R)-4'-Phosphopantothenoyl-L-cysteine  (cytosol)
   Genes: nbl:GJV52_09555

3. ATP:pantothenate 4'-phosphotransferase, EC 2.7.1.33
   N-Pantothenoylcysteine + ATP ⇌ (R)-4'-Phosphopantothenoyl-L-cysteine + ADP + H+  (cytosol)
   Genes: nbl:GJV52_03985

4. N-[(R)-4'-Phosphopantothenoyl]-L-cysteine carboxy-lyase, EC 4.1.1.36
   (R)-4'-Phosphopantothenoyl-L-cysteine + H+ → CO2 + Phosphopantetheine  (cytosol)
   Genes: nbl:GJV52_09555

5. ATP:pantothenate 4'-phosphotransferase, EC 2.7.1.33, 2.7.1.34
   Pantetheine + ATP ⇌ Phosphopantetheine + ADP + H+  (cytosol)
   Genes: nbl:GJV52_03985

6. Pantetheine-Phosphate Adenylyltransferase, EC 2.7.7.3
   ATP + Phosphopantetheine → PPi + Dephospho-CoA  (cytosol)
   Genes: nbl:GJV52_04745

7. Dephospho-Coa Kinase, EC 2.7.1.24
   ATP + Dephospho-CoA → CoA + ADP + H+  (cytosol)
   Genes: asu:Asuc_0609 or amo:Anamo_1411 or nbl:GJV52_03350

8. CoA:apo-[acyl-carrier-protein] pantetheinephosphotransferase, EC 2.7.8.-, 2.7.8.7
   apo-ACP + CoA ⇌ Adenosine 3-5-bisphosphate + ACP  (cytosol)
   Genes: nbl:GJV52_02455

9. Acetolactate Synthase, EC 2.2.1.6
   2 Pyruvate + H+ → ALCTT + CO2  (cytosol)
   Genes: nbl:GJV52_02255 or nbl:GJV52_02250 or rub:GBA63_11955

10. 2,3-Dihydroxy-3-Methylbutanoate:Nadp+ Oxidoreductase (Isomerizing), EC 1.1.1.86
   NADPH + H+ + ALCTT ⇌ NADP + 2,3-Dihydroxy-isovalerate  (cytosol)
   Genes: nbl:GJV52_02240

11. 2,3-Dihydroxy-3-methylbutanoate hydro-lyase, EC 4.2.1.9
   2,3-Dihydroxy-isovalerate → H2O + 3-Methyl-2-oxobutanoate  (cytosol)
   Genes: nbl:GJV52_12175

12. 3-CH3-2-OXOBUTANOATE-OH-CH3-XFER-RXN, EC 2.1.2.11
   H2O + 3-Methyl-2-oxobutanoate + 5-10-Methylenetetrahydrofolate ⇌ 2-Dehydropantoate + Tetrahydrofolate  (cytosol)
   Genes: nbl:GJV52_11925

13. (R)-Pantoate:NADP+ 2-oxidoreductase, EC 1.1.1.169
   NADP + Pantoate ⇌ NADPH + H+ + 2-Dehydropantoate  (cytosol)

Subsystem: Pantothenate and CoA biosynthesis